Pathway: Cationic antimicrobial peptide (CAMP) resistance - Vreelandella aquamarina Althf1
KEGG pathway haxi01503
Organism: Vreelandella aquamarina Althf1 (Prokaryotes > Bacteria > other Gammaproteobacteria > Vreelandella)
Genes are placed on KEGG's reference pathway by orthology. The organism may not use every step.
Class: Human Diseases > Drug resistance: antimicrobial

Cationic antimicrobial peptides (CAMPs) play an important role in host defense against microbial infection and are key components of the innate immune response. These are found among all classes of life ranging from prokaryotes to humans. In addition to the natural peptides, thousands of synthetic variants have been produced. CAMPs weaken the integrity of the bacterial inner and outer membranes and subsequently kill bacterial cells. On the other hand, bacteria have developed a number of mechanisms against CAMPs. These resistance mechanisms include decreased affinity to CAMPs by substitution of anionic cell surface constituents with cationic molecules; biosynthesis and crosslinking of cell envelope components; external trapping mechanisms that bind or neutralize the CAMPs by direct secretion of proteins, or the release of CAMPs binding molecules from the host cell surface; membrane efflux pumps; and production of peptidases.

Interactions and regulation (reference wiring, genes placed by orthology)
* Key: -> activation, -| inhibition, => induced expression, =| repressed expression, --- binding, -+- dissociation, ..> indirect effect, -/- lost interaction, ... state change.
* HAALTHF_46110n [acrA] --- HAALTHF_48290n [tolC]
* lpxA -> KDO2-lipid A

Genes
* HAALTHF_30920n: hypothetical protein [K01448; EC 3.5.1.28]
* mucD (HAALTHF_33590n): serine protease MucD [K04771; EC 3.4.21.107]
* dsbA (HAALTHF_11470n): thiol:disulfide interchange protein DsbA [K03673; EC 1.8.4.15]
* HAALTHF_46110n: MexH family multidrug efflux RND transporter periplasmic adaptor subunit [K03585]
* HAALTHF_48290n: hypothetical protein [K12340]
* lpxA (HAALTHF_01300n): acyl-[acyl-carrier-protein]--UDP-N-acetylglucosamine O-acyltransferase [K00677; EC 2.3.1.129]
